Organism: Carica papaya
Source: MapMan bin assignment (PLAZA 5.0)

Proton-translocating pyrophosphatase (2):
Cpa.g.sc10.152, Cpa.g.sc277.11

Proton-translocating pyrophosphatase (1):
Cpa.g.sc176.21

MapMan bin: Solute transport > primary active transport > VHP PPase family
Identifier: 24.1.4
Parent bin: Solute transport > primary active transport
Child terms with annotated genes: Solute transport > primary active transport > VHP PPase family > proton-translocating pyrophosphatase (VHP1) (2); Solute transport > primary active transport > VHP PPase family > proton-translocating pyrophosphatase (VHP2) (1)
